Folate transport and metabolism - Aliivibrio wodanis
KEGG pathway awd04981
Organism: Aliivibrio wodanis (Prokaryotes > Bacteria > other Gammaproteobacteria > Aliivibrio)
Projected from a reference pathway through KEGG orthologs, so not all of it need apply to this organism.
Class: Organismal Systems > Digestive system

Genes:
  AWOD_I_2395: dihydrofolate reductase type 3 [K00287; EC 1.5.1.3]
  metH (AWOD_I_2336): methionine synthase [K00548; EC 2.1.1.13]
  thyA (AWOD_I_2225): thymidylate synthase [K00560; EC 2.1.1.45]
  glyA (AWOD_I_0664): serine hydroxymethyltransferase [K00600; EC 2.1.2.1]
  AWOD_I_2185: putative 5-formyltetrahydrofolate cyclo-ligase [K01934; EC 6.3.3.2]
